Organism: Citrus clementina
Source: MapMan bin assignment (PLAZA 5.0)

Genes assigned to this bin (1):
- LOC18038292 (RNA-binding protein CP29B, chloroplastic)

MapMan bin: RNA processing > organelle machinery > plastidial mRNA stabilisation > ribonucleoprotein (CP29)
Identifier: 16.11.2.1
Parent bin: RNA processing > organelle machinery > plastidial mRNA stabilisation
